Organism: Cephalopterus ornatus. Proteins placed by automatic annotation (unreviewed entries).

Other members. Genes: Otc (CEPORN_R01122, A0A7K5TVX7)

Pathway: urea cycle (nitrogen metabolism) in Cephalopterus ornatus.
